# RNA processing > RNA 5'-end capping > mRNA capping enzyme

Organism: Prasinoderma coloniale
Source: MapMan bin assignment (PLAZA 5.0)

Genes assigned to this bin (1):
- PRCOL_00004829

Identifier: 16.1.1
Parent bin: RNA processing > RNA 5'-end capping
